A6KBX1
Organism: Rattus norvegicus (translated from human by orthology)
Identifier: A6KBX1

Regulation collected from pathway and interaction resources:
Raf1 acts on A6KBX1 [HPRD, PhosphoPoint, SPIKE; PMID 12620389, 17145710]
Binding partners, no direction known: A6KBX1 [HINT, HuRI, IntAct; PMID 38635563, 25416956, 31515488, 32296183]; Lnx1 [HuRI, IntAct; PMID 25416956, 32296183]; Nif3l1 [HuRI, IntAct; PMID 25416956, 32296183]